IMP biosynthesis via de novo pathway in Pseudaquabacterium pictum

Class: Purine metabolism. Proteins placed by automatic annotation (unreviewed entries).

Sub-pathway: IMP from 5-formamido-1-(5-phospho-D-ribosyl)imidazole-4-carboxamide
Step 1 of 1: IMP cyclohydrolase (EC 3.5.4.10); phosphoribosylaminoimidazolecarboxamide formyltransferase (EC 2.1.2.3). Genes: purH (AQPW35_54320, A0A480AYF7)
  IMP + H2O = 5-formamido-1-(5-phospho-D-ribosyl)imidazole-4-carboxamide [RHEA:18445]
  (6R)-10-formyltetrahydrofolate + 5-amino-1-(5-phospho-beta-D-ribosyl)imidazole-4-carboxamide = 5-formamido-1-(5-phospho-D-ribosyl)imidazole-4-carboxamide + (6S)-5,6,7,8-tetrahydrofolate [RHEA:22192]

Sub-pathway: N(1)-(5-phospho-D-ribosyl)glycinamide from 5-phospho-alpha-D-ribose 1-diphosphate
Step 1 of 2: amidophosphoribosyltransferase (EC 2.4.2.14). Genes: purF (AQPW35_22550, A0A480ANM1)
  5-phospho-beta-D-ribosylamine + L-glutamate + diphosphate = 5-phospho-alpha-D-ribose 1-diphosphate + L-glutamine + H2O [RHEA:14905]
Step 2 of 2: phosphoribosylamine--glycine ligase (EC 6.3.4.13). Genes: purD (AQPW35_10150, A0A480AK12)
  5-phospho-beta-D-ribosylamine + glycine + ATP = N(1)-(5-phospho-beta-D-ribosyl)glycinamide + ADP + phosphate + H(+) [RHEA:17453]

Sub-pathway: N(2)-formyl-N(1)-(5-phospho-D-ribosyl)glycinamide from N(1)-(5-phospho-D-ribosyl)glycinamide (10-formyl THF route)
Step 1 of 1: phosphoribosylglycinamide formyltransferase 1 (EC 2.1.2.2). Genes: purN (AQPW35_18200, A0A480ALY3)
  N(1)-(5-phospho-beta-D-ribosyl)glycinamide + (6R)-10-formyltetrahydrofolate = N(2)-formyl-N(1)-(5-phospho-beta-D-ribosyl)glycinamide + (6S)-5,6,7,8-tetrahydrofolate + H(+) [RHEA:15053]

Sub-pathway: N(2)-formyl-N(1)-(5-phospho-D-ribosyl)glycinamide from N(1)-(5-phospho-D-ribosyl)glycinamide (formate route)
Step 1 of 1: phosphoribosylglycinamide formyltransferase 2 (EC 6.3.1.21). Genes: purT (AQPW35_29200, A0A480AQF3)
  N(1)-(5-phospho-beta-D-ribosyl)glycinamide + formate + ATP = N(2)-formyl-N(1)-(5-phospho-beta-D-ribosyl)glycinamide + ADP + phosphate + H(+) [RHEA:24829]

Sub-pathway: 5-amino-1-(5-phospho-D-ribosyl)imidazole from N(2)-formyl-N(1)-(5-phospho-D-ribosyl)glycinamide
Step 1 of 2: phosphoribosylformylglycinamidine synthase (EC 6.3.5.3). Genes: purL (AQPW35_01530, A0A480AM43)
  N(2)-formyl-N(1)-(5-phospho-beta-D-ribosyl)glycinamide + L-glutamine + ATP + H2O = 2-formamido-N(1)-(5-O-phospho-beta-D-ribosyl)acetamidine + L-glutamate + ADP + phosphate + H(+) [RHEA:17129]
Step 2 of 2: phosphoribosylformylglycinamidine cyclo-ligase (EC 6.3.3.1). Genes: AQPW35_24710 (A0A480ARC1)
  2-formamido-N(1)-(5-O-phospho-beta-D-ribosyl)acetamidine + ATP = 5-amino-1-(5-phospho-beta-D-ribosyl)imidazole + ADP + phosphate + H(+) [RHEA:23032]

Sub-pathway: 5-amino-1-(5-phospho-D-ribosyl)imidazole-4-carboxylate from 5-amino-1-(5-phospho-D-ribosyl)imidazole (N5-CAIR route)
Step 1 of 2: 5-(carboxyamino)imidazole ribonucleotide synthase (EC 6.3.4.18). Genes: purK (AQPW35_30270, A0A480ASM1)
  5-amino-1-(5-phospho-beta-D-ribosyl)imidazole + hydrogencarbonate + ATP = 5-carboxyamino-1-(5-phospho-D-ribosyl)imidazole + ADP + phosphate + 2 H(+) [RHEA:19317]
Step 2 of 2: 5-(carboxyamino)imidazole ribonucleotide mutase (EC 5.4.99.18). Genes: purE (AQPW35_30260, A0A480AVY0)
  5-carboxyamino-1-(5-phospho-D-ribosyl)imidazole + H(+) = 5-amino-1-(5-phospho-D-ribosyl)imidazole-4-carboxylate [RHEA:13193]

Sub-pathway: 5-amino-1-(5-phospho-D-ribosyl)imidazole-4-carboxamide from 5-amino-1-(5-phospho-D-ribosyl)imidazole-4-carboxylate
Step 1 of 2: phosphoribosylaminoimidazolesuccinocarboxamide synthase (EC 6.3.2.6). Genes: purC (AQPW35_30450, A0A480AQX7)
  5-amino-1-(5-phospho-D-ribosyl)imidazole-4-carboxylate + L-aspartate + ATP = (2S)-2-[5-amino-1-(5-phospho-beta-D-ribosyl)imidazole-4-carboxamido]succinate + ADP + phosphate + 2 H(+) [RHEA:22628]
Step 2 of 2: adenylosuccinate lyase (EC 4.3.2.2). Genes: purB (AQPW35_36830, A0A480AWN5)
  N(6)-(1,2-dicarboxyethyl)-AMP = fumarate + AMP [RHEA:16853]
  (2S)-2-[5-amino-1-(5-phospho-beta-D-ribosyl)imidazole-4-carboxamido]succinate = 5-amino-1-(5-phospho-beta-D-ribosyl)imidazole-4-carboxamide + fumarate [RHEA:23920]

Sub-pathway: formate from 10-formyl-5,6,7,8-tetrahydrofolate
Step 1 of 1: formyltetrahydrofolate deformylase (EC 3.5.1.10). Genes: purU (AQPW35_37210, A0A480AUS2)
  (6R)-10-formyltetrahydrofolate + H2O = (6S)-5,6,7,8-tetrahydrofolate + formate + H(+) [RHEA:19833]
